Isopentenyl diphosphate biosynthesis via DXP pathway in Endozoicomonas numazuensis

Class: Isoprenoid biosynthesis. Proteins placed by automatic annotation (unreviewed entries).

Sub-pathway: isopentenyl diphosphate from 1-deoxy-D-xylulose 5-phosphate
Step 1 of 6: 1-deoxy-D-xylulose-5-phosphate reductoisomerase (EC 1.1.1.267). Genes: dxr (GZ78_09070, A0A081NH85)
  2-C-methyl-D-erythritol 4-phosphate + NADP(+) = 1-deoxy-D-xylulose 5-phosphate + NADPH + H(+) [RHEA:13717]
Step 2 of 6: 2-C-methyl-D-erythritol 4-phosphate cytidylyltransferase (EC 2.7.7.60). Genes: ispD (GZ78_08970, A0A081NH66)
  2-C-methyl-D-erythritol 4-phosphate + CTP + H(+) = 4-CDP-2-C-methyl-D-erythritol + diphosphate [RHEA:13429]
Step 3 of 6: 4-(cytidine 5'-diphospho)-2-C-methyl-D-erythritol kinase (EC 2.7.1.148). Genes: ispE (GZ78_01940, A0A081NK78)
  4-CDP-2-C-methyl-D-erythritol + ATP = 4-CDP-2-C-methyl-D-erythritol 2-phosphate + ADP + H(+) [RHEA:18437]
Step 4 of 6: 2-C-methyl-D-erythritol 2,4-cyclodiphosphate synthase (EC 4.6.1.12). Genes: ispF (GZ78_08965, A0A081NH65)
  4-CDP-2-C-methyl-D-erythritol 2-phosphate = 2-C-methyl-D-erythritol 2,4-cyclic diphosphate + CMP [RHEA:23864]
Step 5 of 6: (E)-4-hydroxy-3-methylbut-2-enyl-diphosphate synthase (flavodoxin) (EC 1.17.7.3). Genes: ispG (GZ78_19420, A0A081NEG4)
  (2E)-4-hydroxy-3-methylbut-2-enyl diphosphate + oxidized [flavodoxin] + H2O + 2 H(+) = 2-C-methyl-D-erythritol 2,4-cyclic diphosphate + reduced [flavodoxin] [RHEA:43604]
Step 6 of 6: 4-hydroxy-3-methylbut-2-enyl diphosphate reductase (EC 1.17.7.4). Genes: ispH (GZ78_24290, A0A081N985)
  dimethylallyl diphosphate + 2 oxidized [2Fe-2S]-[ferredoxin] + H2O = (2E)-4-hydroxy-3-methylbut-2-enyl diphosphate + 2 reduced [2Fe-2S]-[ferredoxin] + 2 H(+) [RHEA:24825]
  isopentenyl diphosphate + 2 oxidized [2Fe-2S]-[ferredoxin] + H2O = (2E)-4-hydroxy-3-methylbut-2-enyl diphosphate + 2 reduced [2Fe-2S]-[ferredoxin] + 2 H(+) [RHEA:24488]
